Organism: Alteripontixanthobacter maritimus. Proteins placed by automatic annotation (unreviewed entries).

Member: D-alanine--D-alanine ligase (EC 6.3.2.4). Genes: ddl (HME9302_00539, A0A369Q4C7)
  2 D-alanine + ATP = D-alanyl-D-alanine + ADP + phosphate + H(+) [RHEA:11224]
Member: UDP-N-acetylmuramate dehydrogenase (EC 1.3.1.98). Genes: murB (HME9302_00538, A0A369Q387), murB (HME9302_02618, A0A369QDV2)
  UDP-N-acetyl-alpha-D-muramate + NADP(+) = UDP-N-acetyl-3-O-(1-carboxyvinyl)-alpha-D-glucosamine + NADPH + H(+) [RHEA:12248]
Member: UDP-N-acetylmuramoyl-L-alanine--D-glutamate ligase (EC 6.3.2.9). Genes: murD (HME9302_00534, A0A369Q7T6)
  UDP-N-acetyl-alpha-D-muramoyl-L-alanine + D-glutamate + ATP = UDP-N-acetyl-alpha-D-muramoyl-L-alanyl-D-glutamate + ADP + phosphate + H(+) [RHEA:16429]
Member: UDP-N-acetylglucosamine 1-carboxyvinyltransferase (EC 2.5.1.7). Genes: murA (HME9302_02499, A0A369QG58)
  phosphoenolpyruvate + UDP-N-acetyl-alpha-D-glucosamine = UDP-N-acetyl-3-O-(1-carboxyvinyl)-alpha-D-glucosamine + phosphate [RHEA:18681]
Member: UDP-N-acetylmuramate--L-alanine ligase (EC 6.3.2.8). Genes: murC (HME9302_00537, A0A369Q4I6)
  UDP-N-acetyl-alpha-D-muramate + L-alanine + ATP = UDP-N-acetyl-alpha-D-muramoyl-L-alanine + ADP + phosphate + H(+) [RHEA:23372]
Member: UDP-N-acetylmuramoyl-L-alanyl-D-glutamate--2,6-diaminopimelate ligase (EC 6.3.2.13). Genes: murE (HME9302_00531, A0A369Q3L2)
  UDP-N-acetyl-alpha-D-muramoyl-L-alanyl-D-glutamate + meso-2,6-diaminopimelate + ATP = UDP-N-acetyl-alpha-D-muramoyl-L-alanyl-gamma-D-glutamyl-meso-2,6-diaminopimelate + ADP + phosphate + H(+) [RHEA:23676]
Member: peptidoglycan glycosyltransferase (EC 2.4.99.28). Genes: mtgA (HME9302_00428, A0A369Q2X0), mrdB (HME9302_01081, A0A369Q581), HME9302_01259 (A0A369Q6L4), mrcA (HME9302_00223, A0A369Q7A8), HME9302_01653 (A0A369QB43)
  [GlcNAc-(1->4)-Mur2Ac(oyl-L-Ala-gamma-D-Glu-L-Lys-D-Ala-D-Ala)](n)-di-trans,octa-cis-undecaprenyl diphosphate + beta-D-GlcNAc-(1->4)-Mur2Ac(oyl-L-Ala-gamma-D-Glu-L-Lys-D-Ala-D-Ala)-di-trans,octa-cis-undecaprenyl diphosphate = [GlcNAc-(1->4)-Mur2Ac(oyl-L-Ala-gamma-D-Glu-L-Lys-D-Ala-D-Ala)](n+1)-di-trans,octa-cis-undecaprenyl diphosphate + di-trans,octa-cis-undecaprenyl diphosphate + H(+) [RHEA:23708]
Member: UDP-N-acetylmuramoyl-tripeptide--D-alanyl-D-alanine ligase (EC 6.3.2.10). Genes: murF (HME9302_00532, A0A369Q727)
  D-alanyl-D-alanine + UDP-N-acetyl-alpha-D-muramoyl-L-alanyl-gamma-D-glutamyl-meso-2,6-diaminopimelate + ATP = UDP-N-acetyl-alpha-D-muramoyl-L-alanyl-gamma-D-glutamyl-meso-2,6-diaminopimeloyl-D-alanyl-D-alanine + ADP + phosphate + H(+) [RHEA:28374]
Member: phospho-N-acetylmuramoyl-pentapeptide-transferase (EC 2.7.8.13). Genes: mraY (HME9302_00533, A0A369Q835)
  UDP-N-acetyl-alpha-D-muramoyl-L-alanyl-gamma-D-glutamyl-meso-2,6-diaminopimeloyl-D-alanyl-D-alanine + di-trans,octa-cis-undecaprenyl phosphate = di-trans,octa-cis-undecaprenyl diphospho-N-acetyl-alpha-D-muramoyl-L-alanyl-D-glutamyl-meso-2,6-diaminopimeloyl-D-alanyl-D-alanine + UMP [RHEA:28386]
Member: undecaprenyldiphospho-muramoylpentapeptide beta-N-acetylglucosaminyltransferase (EC 2.4.1.227). Genes: murG (HME9302_00536, A0A369Q8U9)
  di-trans,octa-cis-undecaprenyl diphospho-N-acetyl-alpha-D-muramoyl-L-alanyl-D-glutamyl-meso-2,6-diaminopimeloyl-D-alanyl-D-alanine + UDP-N-acetyl-alpha-D-glucosamine = di-trans,octa-cis-undecaprenyl diphospho-[N-acetyl-alpha-D-glucosaminyl-(1->4)]-N-acetyl-alpha-D-muramoyl-L-alanyl-D-glutamyl-meso-2,6-diaminopimeloyl-D-alanyl-D-alanine + UDP + H(+) [RHEA:31227]
Other members. Genes: dacC (HME9302_01158, A0A369Q6A9), HME9302_01591 (A0A369Q6Q2), HME9302_00391 (A0A369Q7Q5), HME9302_01991 (A0A369QB46), murJ (HME9302_02005, A0A369QCZ5), HME9302_01800 (A0A369QE84)

Pathway: peptidoglycan biosynthesis (cell wall biogenesis) in Alteripontixanthobacter maritimus.
